Glycoside Hydrolase family GH130_3

CAZy family.
Mechanism: Inverting e
3D Structure Status: 5-fold β-propeller
Note: Created after Senoura et al. (2011) BBRC 408, 701-706 [PMID: 21539815].

Activities (name, then the residues and bonds around the reacting bond, then the reactant):
EC 3.2.1.197: b-mannan exo-b-1,2-mannosidase [bDManp 1,2 bDManp 1,2 bDManp H2O
Characterized enzymes:
β-1,2-mannosidase (BACOVA_03624;Bovatus_03907), EC 3.2.1.197 - Bacteroides ovatus ATCC 8483; GenBank ALJ48509.1; UniProt A0AAN3A726, A7M0J4; PDB 3QC2
β-1,2-mannosidase (BT3780;BT_3780), EC 3.2.1.197 - Bacteroides thetaiotaomicron VPI-5482; GenBank AAO78885.1; UniProt Q8A186; PDB 5A7V
β-1,2-mannosidase (Dfer_3176), EC 3.2.1.197 - Dyadobacter fermentans DSM 18053; GenBank ACT94389.1; UniProt C6W7B1